Organism: Phytohabitans suffuscus. Proteins placed by automatic annotation (unreviewed entries).

Sub-pathway: L-alanine and anthranilate from L-kynurenine
Step 1 of 1: kynureninase (EC 3.7.1.3). Genes: kynU (Psuf_082410, A0A6F8YYA7)
  3-hydroxy-L-kynurenine + H2O = 3-hydroxyanthranilate + L-alanine + H(+) [RHEA:25143]
  L-kynurenine + H2O = anthranilate + L-alanine + H(+) [RHEA:16813]

Pathway: L-kynurenine degradation (amino-acid degradation) in Phytohabitans suffuscus.
